Cysteine Metabolism in Kroppenstedtia eburnea DSM 45196
Subsystem of EMBL GEMs Kroppenstedtia eburnea DSM 45196, a genome-scale metabolic model of Kroppenstedtia eburnea DSM 45196. It holds 11 reactions and 14 genes.
The model file names no subsystems; reactions are grouped by the subsystem or pathway that their identifiers have in BiGG, VMH, KEGG or MetaCyc, so a group may be only a fragment of its pathway.

- Cys-Gly + H2O → L-Cysteine + Glycine in the cytosol. Alanyl aminopeptidase (cys-gly) (EC 3.4.13.18), encoded by WP_009710010.1 or WP_084189816.1.
- O-Acetyl-L-serine + Reduced thioredoxin + Thiosulfate ⇌ Acetate + L-Cysteine + H+ + Sulfite + Oxidized thioredoxin in the cytosol. Cysteine synthase  Thiosulfate (EC 2.5.1.47, 2.5.1.49, 4.2.99.8), encoded by WP_076525251.1.
- L-Cysteine → L-Alanine + Sulfur in the cytosol. Cysteine desulfurase, encoded by WP_009710010.1.
- ATP + GTP + H2O + Sulfate → Adenosine 5'-phosphosulfate + GDP + Phosphate + Diphosphate in the cytosol. Sulfate adenyltransferase (EC 2.7.7.4), encoded by WP_009710894.1.
- Adenosine 5'-phosphosulfate + ATP → ADP + H+ + 3'-Phosphoadenylyl sulfate in the cytosol. Adenylyl-sulfate kinase (EC 2.7.1.25), encoded by WP_076525107.1 or WP_084189872.1.
- 3'-Phosphoadenylyl sulfate + Reduced thioredoxin → 2 H+ + Adenosine 3',5'-bisphosphate + Sulfite + Oxidized thioredoxin in the cytosol. Phosphoadenylyl-sulfate reductase (thioredoxin) (EC 1.8.4.8), encoded by WP_040387075.1 or WP_076525103.1.
- H2O + Adenosine 3',5'-bisphosphate → AMP + Phosphate in the cytosol. 3',5'-bisphosphate nucleotidase (EC 3.1.3.7), no gene assigned.
- Acetyl-CoA + L-Serine ⇌ O-Acetyl-L-serine + CoA in the cytosol. Serine O-acetyltransferase (EC 2.3.1.30), encoded by WP_040387186.1 or WP_076525419.1.
- O-Acetyl-L-serine + Hydrogen sulfide → Acetate + L-Cysteine + H+ in the cytosol. Cysteine synthase (EC 2.5.1.65), encoded by WP_009709478.1 or WP_076524706.1 or WP_076525251.1 or WP_084189812.1.
- O-Acetyl-L-serine + Hydrogen sulfide → Acetate + L-Cysteine in the cytosol. Cysteine synthase (EC 2.5.1.47, 2.5.1.65), encoded by WP_076525251.1.
- O-Acetyl-L-serine + Thiosulfate → Acetate + S-Sulfo-L-cysteine in the cytosol. O-acetyl-L-serine sulfhydrylase (EC 2.5.1.47), encoded by WP_009709477.1 or WP_076525251.1.